PlantSEED subsystem: V-Type ATP synthase (vacuolar)

Organism: Malus domestica. PlantSEED functional roles with their genes and reactions; genes were assigned by protein similarity to curated Arabidopsis enzymes.

V-type ATP synthase subunit A (EC 3.6.3.14)
  genes: MDP0000248012, MDP0000844729
  ADP [inside] + Phosphate [inside] + 4 H+ [outside] <=> H2O [inside] + ATP [inside] + 3 H+ [inside]
V-type ATP synthase subunit B (EC 3.6.3.14)
  genes: MDP0000631168, MDP0000945182, MDP0000205940
  ADP [inside] + Phosphate [inside] + 4 H+ [outside] <=> H2O [inside] + ATP [inside] + 3 H+ [inside]
V-type ATP synthase subunit C (EC 3.6.3.14)
  genes: MDP0000231476, MDP0000083486, MDP0000894204, MDP0000300513
  ADP [inside] + Phosphate [inside] + 4 H+ [outside] <=> H2O [inside] + ATP [inside] + 3 H+ [inside]
V-type ATP synthase subunit D (EC 3.6.3.14)
  genes: MDP0000252305, MDP0000295160, MDP0000284209
  ADP [inside] + Phosphate [inside] + 4 H+ [outside] <=> H2O [inside] + ATP [inside] + 3 H+ [inside]
V-type ATP synthase subunit E (EC 3.6.3.14)
  genes: MDP0000143682, MDP0000253519, MDP0000494888, MDP0000202928
  ADP [inside] + Phosphate [inside] + 4 H+ [outside] <=> H2O [inside] + ATP [inside] + 3 H+ [inside]
V-type ATP synthase subunit F (EC 3.6.3.14)
  genes: MDP0000200264, MDP0000165389, MDP0000120302
  ADP [inside] + Phosphate [inside] + 4 H+ [outside] <=> H2O [inside] + ATP [inside] + 3 H+ [inside]
V-type ATP synthase subunit G (EC 3.6.3.14)
  genes: MDP0000209488, MDP0000194854, MDP0000124158, MDP0000327004, MDP0000283329, MDP0000647918
  ADP [inside] + Phosphate [inside] + 4 H+ [outside] <=> H2O [inside] + ATP [inside] + 3 H+ [inside]
V-type ATP synthase subunit H (EC 3.6.3.14)
  genes: MDP0000264380, MDP0000194348
  ADP [inside] + Phosphate [inside] + 4 H+ [outside] <=> H2O [inside] + ATP [inside] + 3 H+ [inside]

Class: Energy; Nucleic acids